Fatty acid beta-oxidation in Halomicrobium mukohataei DSM 12286

Class: Lipid metabolism. Proteins placed by automatic annotation (unreviewed entries).

Other members. Genes: Hmuk_2067 (C7NW51)
